Medicarpin biosynthesis

Organism: Brassica napus
Source: Plant Reactome R-BNA-1119453; GO: flavonoid phytoalexin biosynthetic process (GO:0009716)

Inferred computationally, by protein orthology, from the curated rice pathway; names of forms and residue numbers follow that pathway's proteins.

Part of: Secondary metabolism

Steps:

Step 1. 2-hydroxyformononetin+NADPH->(-)-vestitone+NADP+
Equation: 2-hydroxyformononetin + NADPH + H+ -> (-)-vestitone + NADP+
Takes place in: cytosol
Catalyst: Homologues of isoflavone reductase homolog IRL (LOC_OS01G01650.1), 2'-hydroxyisoflavone reductase activity (EC 1.3.1.45)
Where:
  Homologues of isoflavone reductase homolog IRL (LOC_OS01G01650.1) = any of LOC106354506, LOC106406400, GSBRNA2T00043018001, LOC106406791, LOC111204700, LOC106361499, LOC106397174, LOC106402809, LOC106375651, LOC106354505, GSBRNA2T00067819001

Members (11): GSBRNA2T00043018001, GSBRNA2T00067819001, LOC106354505, LOC106354506, LOC106361499, LOC106375651, LOC106397174, LOC106402809, LOC106406400, LOC106406791, LOC111204700